UMP biosynthesis via salvage pathway in Desulfovibrio piger

Class: Pyrimidine metabolism. Proteins placed by automatic annotation (unreviewed entries).

Sub-pathway: UMP from uracil
Step 1 of 1: uracil phosphoribosyltransferase (EC 2.4.2.9). Genes: upp (DESPIGER_0848, A0A1K1LDD2)
  UMP + diphosphate = 5-phospho-alpha-D-ribose 1-diphosphate + uracil [RHEA:13017]
